Organism: Vanilla planifolia
Source: MapMan bin assignment (PLAZA 5.0)

Genes assigned to this bin (5):
HPP92_000813, HPP92_000817, HPP92_021402, HPP92_021444, HPP92_027105

MapMan bin: Protein biosynthesis > organelle machinery > translation termination > ribosome recycling factor (RRF)
Identifier: 17.7.5.3
Parent bin: Protein biosynthesis > organelle machinery > translation termination
